Organism: Imperialibacter roseus P4T, genome GCF_032999765.1 (Bacteroidota); 6 of 8 orthologous groups of one pathway present.

- PlsB, Glycerol-3-phosphate O-acyltransferase (COG2937; EC 2.3.1.15): RT717_RS17855 (WP_317487745.1, 564 aa)
- PlsC, 1-acyl-sn-glycerol-3-phosphate acyltransferase (COG0204; EC 2.3.1.51): RT717_RS11525 (WP_317491888.1, 178 aa), RT717_RS18065 (WP_317487787.1, 211 aa), RT717_RS19325 (WP_317487997.1, 251 aa), RT717_RS26780 (WP_317489390.1, 336 aa)
- CdsA, CDP-diglyceride synthetase (COG0575; EC 2.7.7.41): RT717_RS25775 (WP_317489210.1, 276 aa)
- Cls, Phosphatidylserine/phosphatidylglycerophosphate/cardiolipin synthase (COG1502; EC 2.7.8.8): RT717_RS17595 (WP_317487697.1, 524 aa)
- Psd, Phosphatidylserine decarboxylase (COG0688; EC 4.1.1.65): RT717_RS25765 (WP_317489208.1, 218 aa)
- PgpB, Membrane-associated phospholipid phosphatase (COG0671; EC 3.1.3.27): RT717_RS07490 (WP_317491119.1, 186 aa), RT717_RS12395 (WP_317492057.1, 513 aa), RT717_RS14920 (WP_317487181.1, 331 aa), RT717_RS17435 (WP_317487667.1, 202 aa)
Not found in this genome: PgsA (COG0558), PgpA (COG1267)

Pathway or system: Phospholipid biosynthesis.
